Organism: Carpinus fangiana
Source: MapMan bin assignment (PLAZA 5.0)

Genes assigned to this bin (1):
- Cfa006630

MapMan bin: Cytoskeleton organisation > microfilament network > actin polymerisation > actin capping protein heterodimer > component alpha
Identifier: 20.2.2.7.1
Parent bin: Cytoskeleton organisation > microfilament network > actin polymerisation > actin capping protein heterodimer
